A KEGG organism pathway
Organism: Flavobacterium sediminilitoris (Prokaryotes > Bacteria > Bacteroidota > Flavobacterium)
Derived from the reference map by orthology, which does not show that the pathway is active here.

## Reactions
D-Glucose 1-phosphate => dTDP-glucose. dTTP + D-Glucose 1-phosphate <=> Diphosphate + dTDP-glucose (R02328, EC 2.7.7.24). Catalysed by glucose-1-phosphate thymidylyltransferase: rfbA (LXD69_05315), LXD69_05860.
dTDP-glucose => dTDP-4-oxo-6-deoxy-D-glucose. dTDP-glucose <=> dTDP-4-oxo-6-deoxy-D-glucose + H2O (R06513, EC 4.2.1.46). Catalysed by dTDP-glucose 4,6-dehydratase: rfbB (LXD69_05310), LXD69_05375.

## Compounds on the reference map, across all species
D-Glucose 1-phosphate; dTDP-glucose; dTDP-4-amino-4,6-dideoxy-D-glucose; Acarbose; dTDP-4-oxo-6-deoxy-D-glucose; Validamycin A; 2-epi-5-epi-Valiolone; 2-epi-5-epi-Valiolone 7-phosphate; 5-epi-Valiolone 7-phosphate; 5-epi-Valiolone; 2-Keto-5-epi-valiolone; Valienone; Valienone 7-phosphate; Salbostatin; Cetoniacytone A; Validoxylamine A; alpha-D-Sedoheptulopyranose 7-phosphate; Acarbose 7IV-phosphate; 5-epi-Valiolol 7-phosphate; 1-epi-Valienol 7-phosphate; 1,7-Diphospho-1-epi-valienol; NDP-1-epi-valienol 7-phosphate; dTDP-acarviose-7-phosphate; 1-epi-Valienol 1-phosphate; NDP-1-epi-valienol; Salbostatin 6'-phosphate; Validamine 7-phosphate; Validone 7-phosphate; Validoxylamine A 7'-phosphate; 2-Amino-5-epi-valiolone; 2-Aminovalienone; Cetoniacytone B; Validamycin B; Valienol 1-phosphate; GDP-valienol; Valienol 7-phosphate

The pathway described above: Acarbose and validamycin biosynthesis - Flavobacterium sediminilitoris
KEGG pathway fsd00525
Class: Metabolism > Biosynthesis of other secondary metabolites

## Related pathways
Pentose phosphate pathway; Amino sugar and nucleotide sugar metabolism
